# Mannose Metabolism (PW000822)

Organism: Escherichia coli K-12 MG1655
Source: ECMDB

## Proteins
GDP-L-fucose synthase (fcl, b2052, P32055); Mannose permease IIC component (manY, b1818, P69801); Mannose permease IID component (manZ, b1819, P69805); Mannose-1-phosphate guanylyltransferase (manC, b2049, P24174); Mannose-6-phosphate isomerase (manA, b1613, P00946); PTS system mannose-specific EIIAB component (manX, b1817, P69797); Phosphocarrier protein HPr (ptsH, b2415, P0AA04); Phosphomannomutase (manB, b2048, P24175)

## Metabolites
D-Mannose 1-phosphate; D-allopyranose; D-tagatofuranose 6-phosphate; GDP-4-Dehydro-6-deoxy-D-mannose; GDP-L-Fucose; Guanosine diphosphate mannose; Guanosine triphosphate; Hydrogen ion; NADP; NADPH; Pyrophosphate; Water

## Reactions of these enzymes among the pathway's metabolites
1. GDP-4-Dehydro-6-deoxy-D-mannose + NADPH + Hydrogen Ion => GDP-L-fucose + NADP; enzyme: GDP-L-fucose synthase (fcl)
2. D-Mannose 1-phosphate + Guanosine triphosphate + Hydrogen Ion => Pyrophosphate + Guanosine diphosphate mannose; enzyme: Mannose-1-phosphate guanylyltransferase (manC)